External stimuli response > gravity > sensing and signalling > transcription factor (SHR)
Punica granatum, MapMan bin assignment (PLAZA 5.0)

Identifier: 26.3.1.4
Parent bin: External stimuli response > gravity > sensing and signalling

Genes assigned to this bin (2):
- PGR004G0765
- PGR083G2841
